Organism: Digitaria exilis
Source: MapMan bin assignment (PLAZA 5.0)

Genes assigned to this bin (2):
- Dexi5A01G0037220
- Dexi5B01G0037160

MapMan bin: Protein homeostasis > autophagy > nucleation complexes > regulatory component VPS30/ATG6
Identifier: 19.3.2.2
Parent bin: Protein homeostasis > autophagy > nucleation complexes
